Pyridoxal 5'-phosphate biosynthesis in Natronococcus occultus SP4

Class: Cofactor biosynthesis. Proteins placed by automatic annotation (unreviewed entries).

Member: pyridoxal 5'-phosphate synthase (glutamine hydrolyzing) (EC 4.3.3.6). Genes: pdxS (Natoc_2063, L0K0J0)
  aldehydo-D-ribose 5-phosphate + D-glyceraldehyde 3-phosphate + L-glutamine = pyridoxal 5'-phosphate + L-glutamate + phosphate + 3 H2O + H(+) [RHEA:31507]
Member: pyridoxal 5'-phosphate synthase (glutamine hydrolyzing) (EC 4.3.3.6); glutaminase (EC 3.5.1.2). Genes: pdxT (Natoc_2426, L0JZL4)
  aldehydo-D-ribose 5-phosphate + D-glyceraldehyde 3-phosphate + L-glutamine = pyridoxal 5'-phosphate + L-glutamate + phosphate + 3 H2O + H(+) [RHEA:31507]
  L-glutamine + H2O = L-glutamate + NH4(+) [RHEA:15889]
